# Sulfur relay system - Snodgrassella alvi
KEGG pathway salv04122
Organism: Snodgrassella alvi (Prokaryotes > Bacteria > Betaproteobacteria > Snodgrassella)
Projected from a reference pathway through KEGG orthologs, so not all of it need apply to this organism.
Only part of this genome's gene assignments is listed here.
Class: Genetic Information Processing > Folding, sorting and degradation

[Interactions and regulation (reference wiring, genes placed by orthology)]
SALWKB2_0550 [iscS] activates SALWKB2_2292 [moeB].

[Genes]
SALWKB2_0729: tRNA-specific 2-thiouridylase MnmA [K00566; EC 2.8.1.13]
SALWKB2_2048: hypothetical protein [K03154]
SALWKB2_0630: Molybdenum cofactor biosynthesis protein MoaE [K03635; EC 2.8.1.12]
SALWKB2_1605: Molybdenum cofactor biosynthesis protein MoaC [K03637; EC 4.6.1.17]
SALWKB2_0633: Molybdenum cofactor biosynthesis protein MoaA [K03639; EC 4.1.99.22]
SALWKB2_1606: Molybdopterin biosynthesis Mog protein, molybdochelatase [K03831; EC 2.7.7.75]
SALWKB2_0550: Cysteine desulfurase , IscS subfamily [K04487; EC 2.8.1.7]
SALWKB2_2292: adenylyltransferase [K21029; EC 2.7.7.80]
